Organism: Notechis scutatus. Proteins placed by automatic annotation (unreviewed entries).

Other members. Genes: ACACA (A0A6J1UYZ5), ACACB (A0A6J1VDA9)

Pathway: malonyl-CoA biosynthesis (lipid metabolism) in Notechis scutatus.
